Organism: Daucus carota
Source: MapMan bin assignment (PLAZA 5.0)

Genes assigned to this bin (1):
- DCAR_012087

MapMan bin: Phytohormone action > strigolactone > perception and signal transduction > signal transducer (DLK2)
Identifier: 11.9.2.5
Parent bin: Phytohormone action > strigolactone > perception and signal transduction
